# Novobiocin biosynthesis - Legionella antarctica
KEGG pathway lant00401
Organism: Legionella antarctica (Prokaryotes > Bacteria > other Gammaproteobacteria > Legionella)
Derived from the reference map by orthology, which does not show that the pathway is active here.
Only part of this genome's gene assignments is listed here.
Class: Metabolism > Biosynthesis of other secondary metabolites

Reactions:
- L-Tyrosine <=> 3-(4-Hydroxyphenyl)pyruvate. L-Tyrosine + 2-Oxoglutarate <=> 3-(4-Hydroxyphenyl)pyruvate + L-Glutamate (R00734, EC 2.6.1.1, 2.6.1.9). Catalysed by aspartate aminotransferase: aatA (TUM19329_01790); histidinol-phosphate aminotransferase: hisC2 (TUM19329_26630).
